Tyrosine metabolism in Mobilicoccus massiliensis DSM 29065
Subsystem of AGORA2 Mobilicoccus massiliensis DSM 29065, a genome-scale metabolic model of Mobilicoccus massiliensis DSM 29065, version 2.01. It holds 6 reactions and 12 genes.
Reactions are grouped by the subsystem they have in other AGORA2 strains.

1. Fumarylacetoacetase (FUMAC), EC 3.7.1.2
   4-fumarylacetoacetate(2-) + H2O → Acetoacetate + Fumarate + H+  (cytoplasm)
   Genes: BN1197_RS05850 or BN1197_RS08470
   Rhea 10247; KEGG R01364; MetaNetX MNXR99706

2. Arogenate dehydrogenase (NAD+) (L_AROND), EC 1.3.1.43
   L-Arogenate + NAD+ ⇌ CO2 + NADH + L-tyrosine  (cytoplasm)
   Genes: BN1197_RS14325
   MetaNetX MNXR7251

3. Arogenate dehydrogenase (NADP+) (L_ARONR), EC 1.3.1.78
   L-Arogenate + NADP+ ⇌ CO2 + NADPH + L-tyrosine  (cytoplasm)
   Genes: BN1197_RS14325
   MetaNetX MNXR8606

4. Tyrosine Transaminase (TYRTA), EC 2.6.1.1, 2.6.1.5, 2.6.1.57, 2.6.1.9
   2-Oxoglutarate + L-tyrosine ⇌ 3-(4-hydroxyphenyl)pyruvate + L-glutamate  (cytoplasm)
   Genes: BN1197_RS08900 or BN1197_RS03675 or BN1197_RS07740 or (BN1197_RS10260 and BN1197_RS09655)
   KEGG R00734; MetaNetX MNXR105000

5. 4-Hydroxyphenylpyruvate:Oxygen Oxidoreductase (34HPPOR), EC 1.13.11.27
   3-(4-hydroxyphenyl)pyruvate + O2 → CO2 + homogentisate  (cytoplasm)
   Genes: BN1197_RS16060 or BN1197_RS00745 or BN1197_RS03240
   Rhea 16192; KEGG R02521; MetaNetX MNXR94843

6. Homogentisate:Oxygen 1, 2-Oxidoreductase (Decyclizing) (HGNTOR), EC 1.13.11.5
   homogentisate + O2 → 4-maleylacetoacetate + H+  (cytoplasm)
   Genes: BN1197_RS04610
   Rhea 15452; KEGG R02519; MetaNetX MNXR100628

Genes: BN1197_RS16060, BN1197_RS00745, BN1197_RS03240, BN1197_RS05850, BN1197_RS08470, BN1197_RS04610, BN1197_RS14325, BN1197_RS08900, BN1197_RS03675, BN1197_RS07740, BN1197_RS10260, BN1197_RS09655